Lipid IV(A) biosynthesis in Parahaemophilus pittmaniae

Class: Glycolipid biosynthesis. Proteins placed by automatic annotation (unreviewed entries).

Sub-pathway: lipid IV(A) from (3R)-3-hydroxytetradecanoyl-[acyl-carrier-protein] and UDP-N-acetyl-alpha-D-glucosamine
Step 1 of 6: acyl-[acyl-carrier-protein]--UDP-N-acetylglucosamine O-acyltransferase (EC 2.3.1.129). Genes: lpxA (NCTC13335_00976, A0A377IY66)
  a (3R)-hydroxyacyl-[ACP] + UDP-N-acetyl-alpha-D-glucosamine = a UDP-3-O-[(3R)-3-hydroxyacyl]-N-acetyl-alpha-D-glucosamine + holo-[ACP] [RHEA:67812]
Step 2 of 6: UDP-3-O-acyl-N-acetylglucosamine deacetylase (EC 3.5.1.108). Genes: lpxC (NCTC13335_01303, A0A377IYU3)
  a UDP-3-O-[(3R)-3-hydroxyacyl]-N-acetyl-alpha-D-glucosamine + H2O = a UDP-3-O-[(3R)-3-hydroxyacyl]-alpha-D-glucosamine + acetate [RHEA:67816]
Step 4 of 6: UDP-2,3-diacylglucosamine diphosphatase (EC 3.6.1.54). Genes: lpxH (NCTC13335_00906, A0A377IXY9)
  UDP-2-N,3-O-bis[(3R)-3-hydroxytetradecanoyl]-alpha-D-glucosamine + H2O = 2-N,3-O-bis[(3R)-3-hydroxytetradecanoyl]-alpha-D-glucosaminyl 1-phosphate + UMP + 2 H(+) [RHEA:25213]
Step 6 of 6: tetraacyldisaccharide 4'-kinase (EC 2.7.1.130). Genes: lpxK (NCTC13335_01545, A0A377J1A6)
  a lipid A disaccharide + ATP = a lipid IVA + ADP + H(+) [RHEA:67840]
